Pyrimidine salvage in Thauera MZ1T

Genome GCF_000021765.1 (Betaproteobacteria); 5 of 11 orthologous groups present.

- SsnA, Cytosine deaminase (COG0402; EC 3.5.4.1): TMZ1T_RS06550 (WP_004309111.1, 435 aa), TMZ1T_RS08500 (WP_004303498.1, 439 aa)
  cytosine + H2O + H(+) = uracil + NH4(+)
- Upp, Uracil phosphoribosyltransferase (COG0035; EC 2.4.2.9): TMZ1T_RS03260 (WP_004305181.1, 210 aa)
  UMP + diphosphate = 5-phospho-alpha-D-ribose 1-diphosphate + uracil
- PyrR, Uracil phosphoribosyltransferase (COG2065; EC 2.4.2.9): TMZ1T_RS17925 (WP_012586074.1, 167 aa)
  UMP + diphosphate = 5-phospho-alpha-D-ribose 1-diphosphate + uracil
- DeoA, Thymidine phosphorylase (COG0213; EC 2.4.2.4): TMZ1T_RS17125 (WP_004324925.1, 526 aa)
  thymidine + phosphate = 2-deoxy-alpha-D-ribose 1-phosphate + thymine
- NrdA, Ribonucleotide reductase alpha subunit (COG0209; EC 1.17.4.1): TMZ1T_RS06675 (WP_012584985.1, 957 aa)
  a 2'-deoxyribonucleoside 5'-diphosphate + [thioredoxin]-disulfide + H2O = a ribonucleoside 5'-diphosphate + [thioredoxin]-dithiol
Not found in this genome: Cdd (COG0295), Udk (COG0572), NrdB (COG0208), Tdk (COG1435), Udp (COG2820), URH1 (COG1957)
